Tyrosine metabolism - Ictalurus furcatus (blue catfish)
KEGG pathway ifu00350
Organism: Ictalurus furcatus (blue catfish) (Eukaryotes > Animals > Fishes > Siluriformes)
The steps and any description are KEGG's general ones. This genome's genes are matched to them by orthology.
Class: Metabolism > Amino acid metabolism

Tyrosine degradation, tyrosine => homogentisate (module M00044, complete in this genome):
Step 1: L-Tyrosine => 3-(4-Hydroxyphenyl)pyruvate. L-Tyrosine + 2-Oxoglutarate <=> 3-(4-Hydroxyphenyl)pyruvate + L-Glutamate (R00734, EC 2.6.1.1, 2.6.1.5). Catalysed by tyrosine aminotransferase: tat (128606922); aspartate aminotransferase, cytoplasmic: got1l1 (128607502), got1 (128605608); aspartate aminotransferase, mitochondrial: got2a (128606750). Alternatively: L-Tyrosine + H2O + Oxygen <=> 3-(4-Hydroxyphenyl)pyruvate + Ammonia + Hydrogen peroxide (R00729, EC 1.4.3.2). Catalysed by L-amino-acid oxidase: il4i1 (128621812).
Step 2: 3-(4-Hydroxyphenyl)pyruvate => Homogentisate. 3-(4-Hydroxyphenyl)pyruvate + Oxygen <=> Homogentisate + CO2 (R02521, EC 1.13.11.27). Catalysed by 4-hydroxyphenylpyruvate dioxygenase: 128607455, hpda (128603926).
Step 3: Homogentisate => 4-Maleylacetoacetate. Homogentisate + Oxygen <=> 4-Maleylacetoacetate (R02519, EC 1.13.11.5). Catalysed by homogentisate 1,2-dioxygenase: hgd (128599476).
Step 4: 4-Maleylacetoacetate <=> 4-Fumarylacetoacetate (R03181, EC 5.2.1.2). Catalysed by maleylacetoacetate isomerase: gstz1 (128612430).
Step 5: 4-Fumarylacetoacetate => Acetoacetate + Fumarate. Acetoacetate + Fumarate <=> 4-Fumarylacetoacetate + H2O (R01364, EC 3.7.1.2). Catalysed by fumarylacetoacetase: fah (128613524).

Thyroid hormone biosynthesis, tyrosine => triiodothyronine/thyroxine (module M00043, complete in this genome):
Step 1: L-Tyrosine => 3-Iodo-L-tyrosine. Hydroiodic acid + 3-Iodo-L-tyrosine <=> Iodine + L-Tyrosine (R03539, EC 1.11.1.8). Catalysed by thyroid peroxidase: epx (128617734), tpo (128612578).
Step 2: 3-Iodo-L-tyrosine => 3,5-Diiodo-L-tyrosine. Hydroiodic acid + 3,5-Diiodo-L-tyrosine <=> 3-Iodo-L-tyrosine + Iodine (R03973, EC 1.11.1.8). Catalysed by thyroid peroxidase: epx, tpo.
Step 3: 3,5-Diiodo-L-tyrosine => Triiodothyronine. 3-Iodo-L-tyrosine + 3,5-Diiodo-L-tyrosine + Hydrogen peroxide <=> Triiodothyronine + Dehydroalanine + 2 H2O (R03953, EC 1.11.1.8). Catalysed by thyroid peroxidase: epx, tpo.
Step 4: From the product of step 2: 3,5-Diiodo-L-tyrosine => Thyroxine. 2 3,5-Diiodo-L-tyrosine + Hydrogen peroxide <=> Thyroxine + Dehydroalanine + 2 H2O (R03208, EC 1.11.1.8). Catalysed by thyroid peroxidase: epx, tpo.

Catecholamine biosynthesis, tyrosine => dopamine => noradrenaline => adrenaline (module M00042, partly present):
Step 1: L-Tyrosine => 3,4-Dihydroxy-L-phenylalanine. L-Tyrosine + Oxygen <=> 3,4-Dihydroxy-L-phenylalanine + H2O (R00731, EC 1.14.18.1). Catalysed by tyrosinase: 128620020, tyr (128621333). Alternatively: Tetrahydrobiopterin + L-Tyrosine + Oxygen <=> 3,4-Dihydroxy-L-phenylalanine + Dihydrobiopterin + H2O (R01815, EC 1.14.16.2). Catalysed by tyrosine 3-monooxygenase: th (128618514), th2 (128623226).
Step 2: 3,4-Dihydroxy-L-phenylalanine => Dopamine. 3,4-Dihydroxy-L-phenylalanine <=> Dopamine + CO2 (R02080, EC 4.1.1.28). Catalysed by aromatic-L-amino-acid/L-tryptophan decarboxylase: ddc (128605350).
Step 3: Dopamine => L-Noradrenaline. Dopamine + 2 Ascorbate + Oxygen <=> L-Noradrenaline + 2 Monodehydroascorbate + H2O (R02535, EC 1.14.17.1). Catalysed by dopamine beta-monooxygenase: 128620171, dbh (128620707).
Step 4: L-Noradrenaline => L-Adrenaline. Reaction R02533. No gene is listed for this step.

Further reactions:
- 3,4-Dihydroxyphenylacetaldehyde => 3,4-Dihydroxyphenylacetate. 3,4-Dihydroxyphenylacetaldehyde + NAD+ + H2O <=> 3,4-Dihydroxyphenylacetate + NADH + H+ (R03300, EC 1.2.1.5). Catalysed by aldehyde dehydrogenase (NAD(P)+): aldh3b1 (128622276).
- 3,4-Dihydroxyphenylacetate => Homovanillate. S-Adenosyl-L-methionine + 3,4-Dihydroxyphenylacetate <=> S-Adenosyl-L-homocysteine + Homovanillate (R03304, EC 2.1.1.6). Catalysed by catechol O-methyltransferase: 128611041, 128608169, comta (128608170), tomt (128621673).
- 3,4-Dihydroxyphenylacetaldehyde => 3,4-Dihydroxyphenylacetate. 3,4-Dihydroxyphenylacetaldehyde + NADP+ + H2O <=> 3,4-Dihydroxyphenylacetate + NADPH + H+ (R03302, EC 1.2.1.5). Catalysed by aldehyde dehydrogenase (NAD(P)+): aldh3b1.
- L-Dopachrome <=> 5,6-Dihydroxyindole-2-carboxylate (R03673, EC 5.3.3.12). Catalysed by dopachrome tautomerase: dct (128609276).
- 5,6-Dihydroxyindole-2-carboxylate => 5,6-Indolequinone-2-carboxylic acid. 2 5,6-Dihydroxyindole-2-carboxylate + Oxygen <=> 2 5,6-Indolequinone-2-carboxylic acid + 2 H2O (R08965, EC 1.14.18.-). Catalysed by tyrosinase-related protein 1: tyrp1b (128604344), 128604409.
- 5,6-Dihydroxyindole => Indole-5,6-quinone. 2 5,6-Dihydroxyindole + Oxygen <=> 2 Indole-5,6-quinone + 2 H2O (R04884, EC 1.14.18.1). Catalysed by tyrosinase: 128620020, tyr.
- L-Tyrosine => Tyramine. L-Tyrosine <=> Tyramine + CO2 (R00736, EC 4.1.1.28). Catalysed by aromatic-L-amino-acid/L-tryptophan decarboxylase: ddc.
- Tyramine => 4-Hydroxyphenylacetaldehyde. Tyramine + H2O + Oxygen <=> 4-Hydroxyphenylacetaldehyde + Ammonia + Hydrogen peroxide (R02382, EC 1.4.3.21, 1.4.3.4). Catalysed by monoamine oxidase: maoa (128608779), 128620467, 128620469; primary-amine oxidase: aoc2 (128603643).
- 4-Hydroxyphenylacetaldehyde <=> 4-Hydroxyphenylacetate. 4-Hydroxyphenylacetaldehyde + NAD+ + H2O <=> 4-Hydroxyphenylacetate + NADH + H+ (R02695, EC 1.2.1.5). Catalysed by aldehyde dehydrogenase (NAD(P)+): aldh3b1.
- 3-Fumarylpyruvate => Pyruvate + Fumarate. 3-Fumarylpyruvate + H2O <=> Fumarate + Pyruvate (R01085, EC 3.7.1.5). Catalysed by acylpyruvate hydrolase: fahd1 (128599818).
- Gentisate aldehyde => 2,5-Dihydroxybenzoate. 2,5-Dihydroxybenzoate + Hydrogen peroxide <=> Gentisate aldehyde + Oxygen + H2O (R02657, EC 1.2.3.1). Catalysed by aldehyde oxidase: aox6 (128603168).
- 4-Hydroxyphenylacetaldehyde <=> 4-Hydroxyphenylacetate. 4-Hydroxyphenylacetaldehyde + NADP+ + H2O <=> 4-Hydroxyphenylacetate + NADPH + H+ (R02697, EC 1.2.1.5). Catalysed by aldehyde dehydrogenase (NAD(P)+): aldh3b1.
- L-Tyrosine => Dopaquinone. 3,4-Dihydroxy-L-phenylalanine + L-Tyrosine + Oxygen <=> Dopaquinone + 3,4-Dihydroxy-L-phenylalanine + H2O (R02078, EC 1.14.18.1). Catalysed by tyrosinase: 128620020, tyr.
- 3-(4-Hydroxyphenyl)pyruvate <=> 2-Hydroxy-3-(4-hydroxyphenyl)propenoate (R03342, EC 5.3.2.1). Catalysed by phenylpyruvate tautomerase: mif (128611197).
- Dopamine => 3,4-Dihydroxyphenylacetaldehyde. Dopamine + H2O + Oxygen <=> 3,4-Dihydroxyphenylacetaldehyde + Ammonia + Hydrogen peroxide (R04300, EC 1.4.3.21, 1.4.3.4). Catalysed by monoamine oxidase: maoa, 128620467, 128620469; primary-amine oxidase: aoc2.
- Dopamine => 3-Methoxytyramine. S-Adenosyl-L-methionine + Dopamine <=> S-Adenosyl-L-homocysteine + 3-Methoxytyramine (R04301, EC 2.1.1.6). Catalysed by catechol O-methyltransferase: 128611041, 128608169, comta, tomt.
- 3-Methoxytyramine => 3-Methoxy-4-hydroxyphenylacetaldehyde. 3-Methoxytyramine + H2O + Oxygen <=> 3-Methoxy-4-hydroxyphenylacetaldehyde + Hydrogen peroxide + Ammonia (R04890, EC 1.4.3.4). Catalysed by monoamine oxidase: maoa, 128620467, 128620469.
- 3-Methoxy-4-hydroxyphenylacetaldehyde => Homovanillate. 3-Methoxy-4-hydroxyphenylacetaldehyde + NAD+ + H2O <=> Homovanillate + NADH + H+ (R04888, EC 1.2.1.5). Catalysed by aldehyde dehydrogenase (NAD(P)+): aldh3b1.
- 3-Methoxy-4-hydroxyphenylacetaldehyde => Homovanillate. 3-Methoxy-4-hydroxyphenylacetaldehyde + NADP+ + H2O <=> Homovanillate + NADPH + H+ (R04889, EC 1.2.1.5). Catalysed by aldehyde dehydrogenase (NAD(P)+): aldh3b1.
- L-Noradrenaline => 3,4-Dihydroxymandelaldehyde. L-Noradrenaline + H2O + Oxygen <=> 3,4-Dihydroxymandelaldehyde + Ammonia + Hydrogen peroxide (R02532, EC 1.4.3.4). Catalysed by monoamine oxidase: maoa, 128620467, 128620469.
- 3,4-Dihydroxymandelaldehyde <=> 3,4-Dihydroxymandelate. 3,4-Dihydroxymandelaldehyde + NAD+ + H2O <=> 3,4-Dihydroxymandelate + NADH + H+ (R04882, EC 1.2.1.5). Catalysed by aldehyde dehydrogenase (NAD(P)+): aldh3b1.
- 3,4-Dihydroxymandelate <=> 3-Methoxy-4-hydroxymandelate. S-Adenosyl-L-methionine + 3,4-Dihydroxymandelate <=> S-Adenosyl-L-homocysteine + 3-Methoxy-4-hydroxymandelate (R04887, EC 2.1.1.6). Catalysed by catechol O-methyltransferase: 128611041, 128608169, comta, tomt.
- 3,4-Dihydroxymandelaldehyde <=> 3,4-Dihydroxymandelate. 3,4-Dihydroxymandelaldehyde + NADP+ + H2O <=> 3,4-Dihydroxymandelate + NADPH + H+ (R04883, EC 1.2.1.5). Catalysed by aldehyde dehydrogenase (NAD(P)+): aldh3b1.
- L-Noradrenaline => L-Normetanephrine. S-Adenosyl-L-methionine + L-Noradrenaline <=> S-Adenosyl-L-homocysteine + L-Normetanephrine (R02534, EC 2.1.1.6). Catalysed by catechol O-methyltransferase: 128611041, 128608169, comta, tomt.
- L-Normetanephrine => 3-Methoxy-4-hydroxyphenylglycolaldehyde. L-Normetanephrine + H2O + Oxygen <=> 3-Methoxy-4-hydroxyphenylglycolaldehyde + Ammonia + Hydrogen peroxide (R04893, EC 1.4.3.4). Catalysed by monoamine oxidase: maoa, 128620467, 128620469.
- 3-Methoxy-4-hydroxyphenylglycolaldehyde => 3-Methoxy-4-hydroxymandelate. 3-Methoxy-4-hydroxyphenylglycolaldehyde + NAD+ + H2O <=> 3-Methoxy-4-hydroxymandelate + NADH + H+ (R04891, EC 1.2.1.5). Catalysed by aldehyde dehydrogenase (NAD(P)+): aldh3b1.
- 3-Methoxy-4-hydroxyphenylglycolaldehyde => 3-Methoxy-4-hydroxymandelate. 3-Methoxy-4-hydroxyphenylglycolaldehyde + NADP+ + H2O <=> 3-Methoxy-4-hydroxymandelate + NADPH + H+ (R04892, EC 1.2.1.5). Catalysed by aldehyde dehydrogenase (NAD(P)+): aldh3b1.
- L-Adrenaline => 3,4-Dihydroxymandelaldehyde. L-Adrenaline + H2O + Oxygen <=> 3,4-Dihydroxymandelaldehyde + Methylamine + Hydrogen peroxide (R02919, EC 1.4.3.4). Catalysed by monoamine oxidase: maoa, 128620467, 128620469.
- L-Adrenaline => L-Metanephrine. S-Adenosyl-L-methionine + L-Adrenaline <=> S-Adenosyl-L-homocysteine + L-Metanephrine (R02920, EC 2.1.1.6). Catalysed by catechol O-methyltransferase: 128611041, 128608169, comta, tomt.
- L-Metanephrine => 3-Methoxy-4-hydroxyphenylglycolaldehyde. L-Metanephrine + H2O + Oxygen <=> 3-Methoxy-4-hydroxyphenylglycolaldehyde + Hydrogen peroxide + Methylamine (R04894, EC 1.4.3.4). Catalysed by monoamine oxidase: maoa, 128620467, 128620469.
- 3,4-Dihydroxyphenylethyleneglycol <=> 3,4-Dihydroxymandelaldehyde. 3,4-Dihydroxyphenylethyleneglycol + NAD+ <=> 3,4-Dihydroxymandelaldehyde + NADH + H+ (R04880, EC 1.1.1.1). Catalysed by S-(hydroxymethyl)glutathione dehydrogenase / alcohol dehydrogenase: adh5 (128612062), 128612086, 128612087, 128612088, 128612089, 128612090, 128605471.
- 3,4-Dihydroxyphenylethyleneglycol => 3-Methoxy-4-hydroxyphenylethyleneglycol. S-Adenosyl-L-methionine + 3,4-Dihydroxyphenylethyleneglycol <=> S-Adenosyl-L-homocysteine + 3-Methoxy-4-hydroxyphenylethyleneglycol (R04881, EC 2.1.1.6). Catalysed by catechol O-methyltransferase: 128611041, 128608169, comta, tomt.

Compounds on the reference map, across all species:
Pyruvate; Succinate; L-Tyrosine; Fumarate; Phenol; Acetoacetate; Succinate semialdehyde; 3,4-Dihydroxy-L-phenylalanine; Tyramine; Hydroquinone; Homogentisate; L-Noradrenaline; 2,5-Dihydroxybenzoate; 4-Hydroxyphenylacetate; L-Adrenaline; 4-Coumarate; Dopaquinone; 4-Maleylacetoacetate; 3,5-Diiodo-L-tyrosine; 4-Fumarylacetoacetate; 3,4-Dihydroxyphenylacetate; 3-(4-Hydroxyphenyl)pyruvate; Maleic acid; L-Dopachrome; Thyroxine; Rosmarinate; Maleylpyruvate; N-Methyltyramine; Triiodothyronine; 3-Fumarylpyruvate; 3-Iodo-L-tyrosine; 2-Oxohept-3-enedioate; 4-Chlorophenylacetate; Dopamine; 4-Hydroxyphenylacetaldehyde; (R)-3-(4-Hydroxyphenyl)lactate; 3,4-Dihydroxyphenylacetaldehyde; 3-(3,4-Dihydroxyphenyl)pyruvate; 5-Carboxy-2-oxohept-3-enedioate; 5,6-Dihydroxyindole-2-carboxylate; 5-Carboxymethyl-2-hydroxymuconate; 3-Amino-3-(4-hydroxyphenyl)propanoate; 2-Hydroxy-5-carboxymethylmuconate semialdehyde; 4-(L-Alanin-3-yl)-2-hydroxy-cis,cis-muconate 6-semialdehyde; 5-(L-Alanin-3-yl)-2-hydroxy-cis,cis-muconate 6-semialdehyde; 4-Hydroxyphenylacetyl-CoA; 2-Hydroxy-3-(4-hydroxyphenyl)propenoate; 3,4-Dihydroxyphenylethyleneglycol; 3,4-Dihydroxymandelaldehyde; 5,6-Dihydroxyindole; Indole-5,6-quinone; 3,4-Dihydroxymandelate; 3-Methoxy-4-hydroxyphenylacetaldehyde; Homovanillate; 3-Methoxy-4-hydroxyphenylglycolaldehyde; 3-Methoxy-4-hydroxymandelate; Gentisate aldehyde; 3-Methoxytyramine; L-Metanephrine; L-Normetanephrine; 3-Hydroxyphenylacetate; 3-Methoxy-4-hydroxyphenylethyleneglycol; 4-Hydroxyphenylacetylglutamic acid; p-Hydroxyphenylacetylglycine; 2-Hydroxyhepta-2,4-dienedioate; 2-Carboxy-2,3-dihydro-5,6-dihydroxyindole; 4-Hydroxyphenylethanol; Salidroside; Stizolobate; Stizolobinate; Hordenine; 2,4-Dihydroxyhept-2-enedioate; 3,4-Dihydroxyphenylpropanoate; Cysteinyldopa; Phaeomelanin; Eumelanin; 5,6-Indolequinone-2-carboxylic acid; (R)-3-(3,4-Dihydroxyphenyl)lactate

Modules complete in this genome:
- Thyroid hormone biosynthesis, tyrosine => triiodothyronine/thyroxine (M00043)
- Tyrosine degradation, tyrosine => homogentisate (M00044)

Related pathways:
- Citrate cycle (TCA cycle); Phenylalanine metabolism; Phenylalanine, tyrosine and tryptophan biosynthesis; Pyruvate metabolism; Butanoate metabolism
